Pathway: Methane metabolism - Bombilactobacillus folatiphilus
KEGG pathway bfp00680
Organism: Bombilactobacillus folatiphilus (Prokaryotes > Bacteria > Bacilli > Bombilactobacillus)
Projected from a reference pathway through KEGG orthologs, so not all of it need apply to this organism.
Only part of this genome's gene assignments is listed here.
Class: Metabolism > Energy metabolism

Formaldehyde assimilation, ribulose monophosphate pathway (module M00345, partly present):
Step 1: D-Ribulose 5-phosphate + Formaldehyde => D-arabino-Hex-3-ulose 6-phosphate. Reaction R05338.
Step 2: D-arabino-Hex-3-ulose 6-phosphate => D-Fructose 6-phosphate. Reaction R05339.
Step 3: D-Fructose 6-phosphate => D-Fructose 1,6-bisphosphate. ATP + D-Fructose 6-phosphate <=> ADP + D-Fructose 1,6-bisphosphate (R00756, EC 2.7.1.11). Catalysed by 6-phosphofructokinase 1: pfkA (MOO45_03745).
Step 4: D-Fructose 1,6-bisphosphate <=> D-Glyceraldehyde 3-phosphate. D-Fructose 1,6-bisphosphate <=> Glycerone phosphate + D-Glyceraldehyde 3-phosphate (R01068, EC 4.1.2.13). Catalysed by fructose-bisphosphate aldolase, class II: MOO45_07475.

Further reactions:
* Glycine => L-Serine. 5,10-Methylenetetrahydrofolate + Glycine + H2O <=> Tetrahydrofolate + L-Serine (R00945, EC 2.1.2.1). Catalysed by glycine hydroxymethyltransferase: MOO45_02450.
* 2-Phospho-D-glycerate <=> Phosphoenolpyruvate. 2-Phospho-D-glycerate <=> Phosphoenolpyruvate + H2O (R00658, EC 4.2.1.11). Catalysed by enolase 1/2/3: eno (MOO45_05515).
* Acetate <=> Acetyl phosphate. ATP + Acetate <=> ADP + Acetyl phosphate (R00315, EC 2.7.2.1). Catalysed by acetate kinase: MOO45_00095, MOO45_02275.
* Acetyl phosphate <=> Acetyl-CoA. Acetyl-CoA + Orthophosphate <=> CoA + Acetyl phosphate (R00230, EC 2.3.1.8). Catalysed by phosphate acetyltransferase: pta (MOO45_05470).
* L-Serine => 5,10-Methylenetetrahydromethanopterin. L-Serine + 5,6,7,8-Tetrahydromethanopterin <=> 5,10-Methylenetetrahydromethanopterin + Glycine + H2O (R09099, EC 2.1.2.1). Catalysed by glycine hydroxymethyltransferase: MOO45_02450.
* 2-Phospho-D-glycerate <=> 3-Phospho-D-glycerate (R01518, EC 5.4.2.11). Catalysed by 2,3-bisphosphoglycerate-dependent phosphoglycerate mutase: MOO45_01510, MOO45_07060.
